Aromatic Compound degradation in Marinagarivorans algicola Z1
Subsystem of EMBL GEMs Marinagarivorans algicola Z1, a genome-scale metabolic model of Marinagarivorans algicola Z1. It holds 4 reactions and 1 gene.
The model file names no subsystems; reactions are grouped by the subsystem or pathway that their identifiers have in BiGG, VMH, KEGG or MetaCyc, so a group may be only a fragment of its pathway.

- CoA + 4 H+ + O-Succinylbenzoyl-CoA ⇌ Succinyl-CoA + Benzoyl-CoA in the cytosol. Benzoylsuccinyl-CoA thiolase, no gene assigned.
- 4 H+ + Succinyl-CoA + Benzoate ⇌ Succinate + Benzoyl-CoA in the cytosol. Succinyl:benzoate CoA transferase, no gene assigned.
- H2O + NAD+ + Benzaldehyde → 2 H+ + NADH + Benzoate in the cytosol. Benzaldehyde dehydrogenase (EC 1.2.1.29), encoded by WP_053981020.1.
- H2O + NAD+ + 4-Hydroxybenzaldehyde → 4-Hydroxybenzoate + 2 H+ + NADH in the cytosol. VNDH 2 (EC 1.2.1.64), encoded by WP_053981020.1.